# RNA processing > RNA surveillance > exosome complex > associated co-factor activities > Nuclear Exosome Targeting (NEXT) activation complex

Organism: Cenchrus purpureus
Source: MapMan bin assignment (PLAZA 5.0)

RNA processing > RNA surveillance > exosome complex > associated co-factor activities > Nuclear Exosome Targeting (NEXT) activation complex > RNA helicase component MTR4/HEN2 (6):
GWHGAORA011138, GWHGAORA017718, GWHGAORA035489, GWHGAORA042728, GWHGAORA053966, GWHGAORA053977

RNA processing > RNA surveillance > exosome complex > associated co-factor activities > Nuclear Exosome Targeting (NEXT) activation complex > component RBM7 (3):
- GWHGAORA003066
- GWHGAORA038019
- GWHGAORA030730

Identifier: 16.4.1.2.3
Parent bin: RNA processing > RNA surveillance > exosome complex > associated co-factor activities
Child terms with annotated genes: RNA processing > RNA surveillance > exosome complex > associated co-factor activities > Nuclear Exosome Targeting (NEXT) activation complex > RNA helicase component MTR4/HEN2 (6); RNA processing > RNA surveillance > exosome complex > associated co-factor activities > Nuclear Exosome Targeting (NEXT) activation complex > component RBM7 (3)
